Myo-inositol degradation into D-glucuronate in Caenorhabditis nigoni

Class: Polyol metabolism. Proteins placed by automatic annotation (unreviewed entries).

Sub-pathway: D-glucuronate from myo-inositol
Step 1 of 1: inositol oxygenase (EC 1.13.99.1). Genes: Cni-C54E4.5 (B9Z55_016022, A0A2G5UD37)
  myo-inositol + O2 = D-glucuronate + H2O + H(+) [RHEA:23696]
